Carbohydrate metabolism > gluconeogenesis
Chara braunii, MapMan bin assignment (PLAZA 5.0)

Identifier: 3.10
Parent bin: Carbohydrate metabolism
Child terms with annotated genes: Carbohydrate metabolism > gluconeogenesis > phosphoenolpyruvate carboxykinase (16); Carbohydrate metabolism > gluconeogenesis > pyruvate orthophosphate dikinase activity (1)

Carbohydrate metabolism > gluconeogenesis > phosphoenolpyruvate carboxykinase (16):
CBR_g17706 CBR_g45179 CBR_g23758 CBR_g23761 CBR_g45178 CBR_g32179 CBR_g45182 CBR_g36910 CBR_g38782 CBR_g45185 CBR_g45181 CBR_g45222 CBR_g45177 CBR_g45184 CBR_g45223 CBR_g45174

Carbohydrate metabolism > gluconeogenesis > pyruvate orthophosphate dikinase activity (1):
CBR_g38977
